Glycogen biosynthesis in Mycobacterium engbaekii

Class: Glycan biosynthesis. Proteins placed by automatic annotation (unreviewed entries).

Member: glucose-1-phosphate adenylyltransferase (EC 2.7.7.27). Genes: glgC (AWC02_09225, A0A1X1TRY3)
  alpha-D-glucose 1-phosphate + ATP + H(+) = ADP-alpha-D-glucose + diphosphate [RHEA:12120]
Member: maltokinase (EC 2.7.1.175). Genes: AWC02_11040 (A0A1X1TQ23)
  D-maltose + ATP = alpha-maltose 1-phosphate + ADP + H(+) [RHEA:31915]
Other members. Genes: glgB (AWC02_11035, A0A1X1TPR0), glgB (AWC02_09805, A0A1X1TRD8)
